Regulation of endogenous retroelements by the Human Silencing Hub (HUSH) complex

Organism: Canis familiaris
Source: Reactome R-CFA-9843970; GO: transposable element silencing by heterochromatin formation (GO:0141005)

Inferred computationally, by protein orthology, from the curated human pathway; names of forms and residue numbers follow that pathway's proteins.

Part of: Regulation of endogenous retroelements

PMID: 36754727, 29211708, 26022416, 34794168, 34878926, 30487602, 29728366, 30809215

Steps (the source gives no order):

(1) SETDB1 in me3-K16-ATF7IP:SETDB1:MORC2:HUSH complex:L1 RNA trimethylates lysine-9 of histone H3 (H3K9me3)
Inputs: 6 SAM + Nucleosome
Outputs: Nucleosome with H3K9me3 + 6 SAH
Takes place in: nucleoplasm
Catalysed by: me3-K16-ATF7IP:SETDB1:MORC2:HUSH complex:L1 RNA, histone H3 methyltransferase activity (active unit: SETDB1)
Where:
  SAM = S-adenosyl-L-methionine zwitterion
  Nucleosome = complex of 2 Histone H3, 2 LOC119867697, 2 Histone H2A, 2 Histone H2B
  Histone H3 = any of LOC119877881, H3C4(1-136), LOC612779
  Histone H2A = any of A0A8I3Q3X7, A0A8I3NZV6, H2AC4, HIST1H2AD homologue H2AC16, H2AC6, HIST2H2AC homologue A0A8I3NGV0, H2AJ, H2AZ2, H2AX
  Histone H2B = any of Homologues of HIST3H2BB, Homologues of HIST1H2BA, LOC119877882, A0A8I3NWA6, HIST1H2BH homologue H2BC15, HIST1H2BO, HIST2H2BE homologue H2BC21, H2BC3
  Homologues of HIST3H2BB = any of HIST3H2BB homologue H2BC26, HIST3H2BB
  Homologues of HIST1H2BA = any of H2BC2
  Nucleosome with H3K9me3 = complex of 2 LOC119867697, 2 Histone H2A, 2 H3K9me3, 2 Histone H2B
  H3K9me3 = any of LOC119877881 {N6,N6,N6-trimethyl-L-lysine at 10}, H3C4(2-136) {N6,N6,N6-trimethyl-L-lysine at 10}, Me3K-10-H3F3A (LOC612779)
  Me3K-10-H3F3A (LOC612779): with N6,N6,N6-trimethyl-L-lysine at 10
  SAH = S-adenosyl-L-homocysteine zwitterion
  me3-K16-ATF7IP:SETDB1:MORC2:HUSH complex:L1 RNA = complex of MORC2, HUSH complex:L1 RNA, me3-K16-ATF7IP:SETDB1
  HUSH complex:L1 RNA = complex of Ghost homologue of L1HS,L1PA2,L1PA3 RNA, HUSH complex
  HUSH complex = complex of 2 PPHLN1, TASOR, Ghost homologue of MPHOSPH8
  me3-K16-ATF7IP:SETDB1 = complex of SETDB1, me3-K16-ATF7IP
  me3-K16-ATF7IP: with N6,N6,N6-trimethyl-L-lysine at 16
PMID: 34794168

(2) SETDB1 in me3-K16-ATF7IP:SETDB1:MORC2:HUSH complex:L1HS,L1PA2,3 heterochromatin trimethylates lysine-9 of histone H3 in adjacent nucleosome
Inputs: 6 SAM + Nucleosome
Outputs: Nucleosome with H3K9me3 + 6 SAH
Takes place in: nucleoplasm
Catalysed by: me3-K16-ATF7IP:SETDB1:MORC2:HUSH complex:L1HS,L1PA2,3:Nucleosome with H3K9me3, histone H3 methyltransferase activity (active unit: SETDB1)
Where:
  me3-K16-ATF7IP:SETDB1:MORC2:HUSH complex:L1HS,L1PA2,3:Nucleosome with H3K9me3 = complex of MORC2, HUSH complex:L1HS,L1PA2,3:Nucleosome with H3K9me3, me3-K16-ATF7IP:SETDB1
  HUSH complex:L1HS,L1PA2,3:Nucleosome with H3K9me3 = complex of L1HS,L1PA2,3:Nucleosome with H2K9me3, HUSH complex
  L1HS,L1PA2,3:Nucleosome with H2K9me3 = complex of Nucleosome with H3K9me3, Ghost homologue of L1HS,L1PA2,3
PMID: 29211708, 27732843, 26022416, 34794168

Participating genes (27): A0A8I3NGV0, A0A8I3NWA6, A0A8I3NZV6, A0A8I3Q3X7, ATF7IP, H2AC16, H2AC4, H2AC6, H2AJ, H2AX, H2AZ2, H2BC10, H2BC15, H2BC2, H2BC21, H2BC26, H2BC27, H2BC3, H3C4, LOC119867697, LOC119877881, LOC119877882, LOC612779, MORC2, PPHLN1, SETDB1, TASOR